Pathway: Lysosome - Aspergillus niger (black aspergilli)
KEGG pathway ang04142
Organism: Aspergillus niger (black aspergilli) (Eukaryotes > Fungi > Ascomycetes > Eurotiomycetes)
Genes are placed on KEGG's reference pathway by orthology. The organism may not use every step.
Class: Cellular Processes > Transport and catabolism

Lysosomes are membrane-delimited organelles in animal cells serving as the cell's main digestive compartment to which all sorts of macromolecules are delivered for degradation. They contain more than 40 hydrolases in an acidic environment (pH of about 5). After synthesis in the ER, lysosomal enzymes are decorated with mannose-6-phosphate residues, which are recognized by mannose-6-phosphate receptors in the trans-Golgi network. They are packaged into clathrin-coated vesicles and are transported to late endosomes. Substances for digestion are acquired by the lysosomes via a series of processes including endocytosis, phagocytosis, and autophagy.

[Genes]
* An01g01260: beta-glucuronidase [K01195; EC 3.2.1.31]
* An01g01750: tripeptidyl-peptidase I [K01279; EC 3.4.14.9]
* An01g01920: hexosaminidase [K12373; EC 3.2.1.52]
* An01g02600: uncharacterized protein [K12391]
* An01g04970: cystinosin [K12386]
* An01g09210: uncharacterized protein [K12398]
* An02g04670: battenin [K12389]
* An02g08020: V-type H+-transporting ATPase 16kDa proteolipid subunit [K02155]
* An02g09250: V-type H+-transporting ATPase subunit d [K02146]
* An03g01010: tripeptidyl-peptidase I [K01279; EC 3.4.14.9]
* An03g02960: hexosaminidase [K12373; EC 3.2.1.52]
* An03g04910: uncharacterized protein [K12394]
* An04g01440: cathepsin D [K01379; EC 3.4.23.5]
* An04g02070: uncharacterized protein [K04646]
* An04g05310: V-type H+-transporting ATPase subunit a [K02154]
* An05g01870: uncharacterized protein [K13289; EC 3.4.16.5]
* An06g00190: tripeptidyl-peptidase I [K01279; EC 3.4.14.9]
* An07g01010: N-sulfoglucosamine sulfohydrolase [K01565; EC 3.10.1.1]
* An07g03200: uncharacterized protein [K12393]
* An07g04200: uncharacterized protein [K01052; EC 3.1.1.13]
* An07g05080: V-type H+-transporting ATPase 16kDa proteolipid subunit [K02155]
* An08g02770: V-type H+-transporting ATPase subunit H [K02144]
* An08g04640: tripeptidyl-peptidase I [K01279; EC 3.4.14.9]
* An08g06750: uncharacterized protein [K24155]
* cpy (An08g08750): carboxypeptidase Y cpy from patent WO9609397-A1-Aspergillus niger [K13289; EC 3.4.16.5]
* An08g10470: uncharacterized protein [K12399]
* An09g02240: hexosaminidase [K12373; EC 3.2.1.52]
* An09g04580: palmitoyl-protein thioesterase [K01074; EC 3.1.2.22]
* An11g00670: sphingomyelin phosphodiesterase [K12350; EC 3.1.4.12]
* An11g01110: tripeptidyl-peptidase I [K01279; EC 3.4.14.9]
* An11g05000: uncharacterized protein [K12385]
* An11g06350: uncharacterized protein [K13289; EC 3.4.16.5]
* mndA (An11g06540): beta-mannosidase mndA-Aspergillus niger [K01192; EC 3.2.1.25]
* An12g01850: beta-mannosidase [K01192; EC 3.2.1.25]
* An13g02110: alpha-L-fucosidase [K01206; EC 3.2.1.51]
* An14g02470: tripeptidyl-peptidase I [K01279; EC 3.4.14.9]
* An15g05730: V-type H+-transporting ATPase 21kDa proteolipid subunit [K03661]
* An16g02250: tripeptidyl-peptidase I [K01279; EC 3.4.14.9]
* An16g02490: uncharacterized protein [K12392]
* An18g03490: cation-dependent mannose-6-phosphate receptor [K10089]
* An18g04610: uncharacterized protein [K12397]
* An18g05740: uncharacterized protein [K12404]

[Compounds on the reference map, across all species]
ATP; ADP; D-Mannose; D-Mannose 6-phosphate

[Related pathways]
* Other glycan degradation; Glycosaminoglycan degradation; SNARE interactions in vesicular transport; Endocytosis
